A KEGG organism pathway
Organism: Hydrogenimonas thermophila (Prokaryotes > Bacteria > Campylobacterota > Hydrogenimonas)
Projected from a reference pathway through KEGG orthologs, so not all of it need apply to this organism.

Reaction sequence 1:
1) Phosphoenolpyruvate + D-Erythrose 4-phosphate => 2-Dehydro-3-deoxy-D-arabino-heptonate 7-phosphate. Phosphoenolpyruvate + D-Erythrose 4-phosphate + H2O <=> 2-Dehydro-3-deoxy-D-arabino-heptonate 7-phosphate + Orthophosphate (R01826, EC 2.5.1.54). Catalysed by 3-deoxy-7-phosphoheptulonate synthase: RZR91_04985.
2) 2-Dehydro-3-deoxy-D-arabino-heptonate 7-phosphate => 3-Dehydroquinate. 2-Dehydro-3-deoxy-D-arabino-heptonate 7-phosphate <=> 3-Dehydroquinate + Orthophosphate (R03083, EC 4.2.3.4). Catalysed by 3-dehydroquinate synthase: aroB (RZR91_08515).
3) 3-Dehydroquinate <=> 3-Dehydroshikimate. 3-Dehydroquinate <=> 3-Dehydroshikimate + H2O (R03084, EC 4.2.1.10). Catalysed by 3-dehydroquinate dehydratase II: aroQ (RZR91_02450).
4) 3-Dehydroshikimate <=> Shikimate. Shikimate + NADP+ <=> 3-Dehydroshikimate + NADPH + H+ (R02413, EC 1.1.1.25). Catalysed by shikimate dehydrogenase: RZR91_04940.
5) Shikimate => Shikimate 3-phosphate. ATP + Shikimate <=> ADP + Shikimate 3-phosphate (R02412, EC 2.7.1.71). Catalysed by shikimate kinase: RZR91_00420, RZR91_09395.
6) Shikimate 3-phosphate <=> 5-O-(1-Carboxyvinyl)-3-phosphoshikimate. Phosphoenolpyruvate + Shikimate 3-phosphate <=> Orthophosphate + 5-O-(1-Carboxyvinyl)-3-phosphoshikimate (R03460, EC 2.5.1.19). Catalysed by 3-phosphoshikimate 1-carboxyvinyltransferase: aroA (RZR91_09455).
7) 5-O-(1-Carboxyvinyl)-3-phosphoshikimate => Chorismate. 5-O-(1-Carboxyvinyl)-3-phosphoshikimate <=> Chorismate + Orthophosphate (R01714, EC 4.2.3.5). Catalysed by chorismate synthase: aroC (RZR91_00060).

Reaction sequence 2:
1) Chorismate => Anthranilate. Chorismate + Ammonia <=> Anthranilate + Pyruvate + H2O (R00985, EC 4.1.3.27). Catalysed by anthranilate synthase component I: RZR91_04945; anthranilate synthase component II: RZR91_09530. Alternatively: Chorismate + L-Glutamine <=> Anthranilate + Pyruvate + L-Glutamate (R00986, EC 4.1.3.27). Catalysed by anthranilate synthase component I: RZR91_04945; anthranilate synthase component II: RZR91_09530.
2) Anthranilate <=> N-(5-Phospho-D-ribosyl)anthranilate. N-(5-Phospho-D-ribosyl)anthranilate + Diphosphate <=> Anthranilate + 5-Phospho-alpha-D-ribose 1-diphosphate (R01073, EC 2.4.2.18). Catalysed by anthranilate phosphoribosyltransferase: trpD (RZR91_06265).
3) N-(5-Phospho-D-ribosyl)anthranilate <=> 1-(2-Carboxyphenylamino)-1-deoxy-D-ribulose 5-phosphate (R03509, EC 5.3.1.24). Catalysed by phosphoribosylanthranilate isomerase: RZR91_01720.
4) 1-(2-Carboxyphenylamino)-1-deoxy-D-ribulose 5-phosphate <=> Indoleglycerol phosphate. 1-(2-Carboxyphenylamino)-1-deoxy-D-ribulose 5-phosphate <=> Indoleglycerol phosphate + CO2 + H2O (R03508, EC 4.1.1.48). Catalysed by indole-3-glycerol phosphate synthase: trpC (RZR91_07280).
5) Indoleglycerol phosphate <=> L-Tryptophan. L-Serine + Indoleglycerol phosphate <=> L-Tryptophan + D-Glyceraldehyde 3-phosphate + H2O (R02722, EC 4.2.1.20). Catalysed by tryptophan synthase alpha chain: trpA (RZR91_10240); tryptophan synthase beta chain: trpB (RZR91_06105), trpB (RZR91_09020).

Reaction sequence 3:
1) Chorismate <=> Prephenate (R01715, EC 5.4.99.5). Catalysed by chorismate mutase / prephenate dehydratase: pheA (RZR91_02155).
2) Prephenate <=> 3-(4-Hydroxyphenyl)pyruvate. Prephenate + NAD+ <=> 3-(4-Hydroxyphenyl)pyruvate + CO2 + NADH + H+ (R01728, EC 1.3.1.12). Catalysed by prephenate dehydrogenase: RZR91_02290.
3) 3-(4-Hydroxyphenyl)pyruvate <=> L-Tyrosine. L-Tyrosine + 2-Oxoglutarate <=> 3-(4-Hydroxyphenyl)pyruvate + L-Glutamate (R00734, EC 2.6.1.1, 2.6.1.9). Catalysed by aspartate aminotransferase: RZR91_05570; histidinol-phosphate aminotransferase: hisC (RZR91_02160).

Further reactions:
  Prephenate => Phenylpyruvate. Prephenate <=> Phenylpyruvate + H2O + CO2 (R01373, EC 4.2.1.51). Catalysed by chorismate mutase / prephenate dehydratase: pheA.
  Phenylpyruvate <=> L-Phenylalanine. L-Phenylalanine + 2-Oxoglutarate <=> Phenylpyruvate + L-Glutamate (R00694, EC 2.6.1.1, 2.6.1.9). Catalysed by aspartate aminotransferase: RZR91_05570; histidinol-phosphate aminotransferase: hisC.
  L-Arogenate => L-Phenylalanine. L-Arogenate <=> L-Phenylalanine + H2O + CO2 (R00691, EC 4.2.1.51). Catalysed by chorismate mutase / prephenate dehydratase: pheA.
  Indoleglycerol phosphate <=> Indole. Indoleglycerol phosphate <=> Indole + D-Glyceraldehyde 3-phosphate (R02340, EC 4.2.1.20). Catalysed by tryptophan synthase alpha chain: trpA; tryptophan synthase beta chain: trpB.
  Indole => L-Tryptophan. L-Serine + Indole <=> L-Tryptophan + H2O (R00674, EC 4.2.1.20). Catalysed by tryptophan synthase alpha chain: trpA; tryptophan synthase beta chain: trpB.

Name of this pathway: Phenylalanine, tyrosine and tryptophan biosynthesis - Hydrogenimonas thermophila
KEGG pathway htm00400
Class: Metabolism > Amino acid metabolism

Modules complete in this genome:
  Shikimate pathway, phosphoenolpyruvate + erythrose-4P => chorismate (M00022)
  Tryptophan biosynthesis, chorismate => tryptophan (M00023)
